One subsystem of EMBL GEMs Syntrophothermus lipocalidus DSM 12680, a genome-scale metabolic model of Syntrophothermus lipocalidus DSM 12680: 83 reactions and 65 genes.
The model file names no subsystems; reactions are grouped by the subsystem or pathway that their identifiers have in BiGG, VMH, KEGG or MetaCyc, so a group may be only a fragment of its pathway.

- 5'-Deoxyadenosine + H2O → 5'-deoxyribose + Adenine in the cytosol. 5'-deoxyadenosine nuclosidase, no gene assigned.
- 4-amino-4-deoxychorismate → 4-Aminobenzoate + H+ + Pyruvate in the cytosol. 4-aminobenzoate synthase (EC 4.1.3.38), encoded by WP_013174548.1.
- 4-Aminobenzoate + 6-hydroxymethyl-dihydropterin pyrophosphate → Dihydropteroate + Diphosphate in the cytosol. Dihydropteroate synthase (EC 2.5.1.15), encoded by WP_013174336.1.
- ATP + Dihydropteroate + L-Glutamate → ADP + 7,8-Dihydrofolate + H+ + Phosphate in the cytosol. Dihydrofolate synthase (EC 6.3.2.17), encoded by WP_013174866.1.
- 7,8-Dihydrofolate + H+ + Nicotinamide adenine dinucleotide phosphate - reduced ⇌ Nicotinamide adenine dinucleotide phosphate + 5,6,7,8-Tetrahydrofolate in the cytosol. Dihydrofolate reductase (EC 1.5.1.3), no gene assigned.
- Glyceraldehyde 3-phosphate + H+ + Pyruvate → CO2 + 1-deoxy-D-xylulose 5-phosphate in the cytosol. 1-deoxy-D-xylulose 5-phosphate synthase (EC 2.2.1.7), encoded by WP_013174620.1.
- 1-deoxy-D-xylulose 5-phosphate + H+ + Nicotinamide adenine dinucleotide phosphate - reduced → 2-C-methyl-D-erythritol 4-phosphate + Nicotinamide adenine dinucleotide phosphate in the cytosol. 1-deoxy-D-xylulose reductoisomerase (EC 1.1.1.267), encoded by WP_041432742.1.
- 2-C-methyl-D-erythritol 4-phosphate + CTP + H+ → 4-(cytidine 5'-diphospho)-2-C-methyl-D-erythritol + Diphosphate in the cytosol. 2-C-methyl-D-erythritol 4-phosphate cytidylyltransferase (EC 2.7.7.60), encoded by WP_013176406.1.
- 4-(cytidine 5'-diphospho)-2-C-methyl-D-erythritol + ATP → 2-phospho-4-(cytidine 5'-diphospho)-2-C-methyl-D-erythritol + ADP + H+ in the cytosol. 4-(cytidine 5'-diphospho)-2-C-methyl-D-erythritol kinase (EC 2.7.1.148), encoded by WP_083762055.1.
- 2-phospho-4-(cytidine 5'-diphospho)-2-C-methyl-D-erythritol → 2-C-methyl-D-erythritol 2,4-cyclodiphosphate + CMP in the cytosol. 2-C-methyl-D-erythritol 2,4-cyclodiphosphate synthase (EC 4.6.1.12), encoded by WP_041433696.1.
- 2-C-methyl-D-erythritol 2,4-cyclodiphosphate + Nicotinamide adenine dinucleotide - reduced → 1-hydroxy-2-methyl-2-(E)-butenyl 4-diphosphate + H2O + Nicotinamide adenine dinucleotide in the cytosol. 2C-methyl-D-erythritol 2,4 cyclodiphosphate dehydratase, encoded by WP_041432745.1.
- H+ + 1-hydroxy-2-methyl-2-(E)-butenyl 4-diphosphate + Nicotinamide adenine dinucleotide - reduced → Dimethylallyl diphosphate + H2O + Nicotinamide adenine dinucleotide in the cytosol. 1-hydroxy-2-methyl-2-(E)-butenyl 4-diphosphate reductase (dmpp) (EC 1.17.1.2), encoded by WP_083762064.1.
- Dimethylallyl diphosphate + Isopentenyl diphosphate → Geranyl diphosphate + Diphosphate in the cytosol. Dimethylallyltranstransferase (EC 2.5.1.1), encoded by WP_013174619.1 or WP_049765022.1.
- Geranyl diphosphate + Isopentenyl diphosphate → Farnesyl diphosphate + Diphosphate in the cytosol. Geranyltranstransferase (EC 2.5.1.10), encoded by WP_013174619.1 or WP_049765022.1.
- Farnesyl diphosphate + 5 Isopentenyl diphosphate → All-trans-Octaprenyl diphosphate + 5 Diphosphate in the cytosol. Octaprenyl pyrophosphate synthase (EC 2.5.1.90), encoded by WP_049765022.1.
- 1,4-Dihydroxy-2-naphthoate + H+ + All-trans-Octaprenyl diphosphate → 2-Demethylmenaquinol 8 + CO2 + Diphosphate in the cytosol. 1,4-dihydroxy-2-naphthoate octaprenyltransferase (EC 2.5.1.74), encoded by WP_013175603.1 and WP_013175604.1.
- 2-Demethylmenaquinol 8 + S-Adenosyl-L-methionine → S-Adenosyl-L-homocysteine + H+ + Menaquinol 8 in the cytosol. S-adenosylmethione:2-demthylmenaquinole methyltransferase (menaquinone 8) (EC 2.1.1.163), encoded by WP_013176323.1.
- 4-Hydroxybenzoate + All-trans-Octaprenyl diphosphate → 3-Octaprenyl-4-hydroxybenzoate + Diphosphate in the cytosol. Hydroxybenzoate octaprenyltransferase (EC 2.5.1.39), no gene assigned.
- 3-Octaprenyl-4-hydroxybenzoate + H+ → 2-Octaprenylphenol + CO2 in the cytosol. Octaprenyl-hydroxybenzoate decarboxylase (EC 4.1.1.98), encoded by WP_013175605.1.
- 2-Octaprenylphenol + 0.5 O2 → 2-Octaprenyl-6-hydroxyphenol in the cytosol. 2-Octaprenylphenol hydroxylase, encoded by WP_013175564.1.
- Farnesyl diphosphate + 8 Isopentenyl diphosphate → 8 Diphosphate + Undecaprenyl diphosphate in the cytosol. Undecaprenyl diphosphate synthase (EC 2.5.1, 2.5.1.31, 2.5.1.), encoded by WP_013175171.1.
- Isopentenyl diphosphate ⇌ Dimethylallyl diphosphate in the cytosol. Isopentenyl-diphosphate D-isomerase (EC 5.3.3.2), encoded by WP_013175646.1.
- H+ + 1-hydroxy-2-methyl-2-(E)-butenyl 4-diphosphate + Nicotinamide adenine dinucleotide - reduced → H2O + Isopentenyl diphosphate + Nicotinamide adenine dinucleotide in the cytosol. 1-hydroxy-2-methyl-2-(E)-butenyl 4-diphosphate reductase (ipdp) (EC 1.17.1.2), encoded by WP_083762064.1.
- ATP + L-Cysteine + 1-deoxy-D-xylulose 5-phosphate + L-Tyrosine → 4-Methyl-5-(2-phosphoethyl)-thiazole + L-Alanine + AMP + CO2 + H+ + H2O + Diphosphate + 4-Hydroxy-benzyl alcohol in the cytosol. Thiazole phosphate synthesis, encoded by WP_013174324.1.
- 2-Methyl-4-amino-5-hydroxymethylpyrimidine diphosphate + 4-Methyl-5-(2-phosphoethyl)-thiazole + H+ → Diphosphate + Thiamin monophosphate in the cytosol. Thiamine-phosphate diphosphorylase (EC 2.5.1.3), no gene assigned.
- ATP + Thiamin monophosphate → ADP + Thiamine diphosphate in the cytosol. Thiamine-phosphate kinase (EC 2.7.4.16), encoded by WP_013175630.1.
- L-Alanine + Pyridoxal 5'-phosphate → Pyridoxamine 5'-phosphate + Pyruvate in the cytosol. Alanine transaminase, no gene assigned.
- H2O + O2 + Pyridoxamine 5'-phosphate → Hydrogen peroxide + Ammonium + Pyridoxal 5'-phosphate in the cytosol. Pyridoxamine 5'-phosphate oxidase (EC 1.4.3.5), encoded by WP_013175943.1.
- 5-amino-1-(5-phospho-D-ribosyl)imidazole + H2O + Nicotinamide adenine dinucleotide → 4-Amino-2-methyl-5-phosphomethylpyrimidine + 2 Formate + 3 H+ + Nicotinamide adenine dinucleotide - reduced in the cytosol. 4-amino-2-methyl-5-phosphomethylpyrimidine synthetase, encoded by WP_013174433.1.
- 4-Amino-2-methyl-5-phosphomethylpyrimidine + ATP → 2-Methyl-4-amino-5-hydroxymethylpyrimidine diphosphate + ADP in the cytosol. Phosphomethylpyrimidine kinase (EC 2.7.4.7), no gene assigned.
- L-Aspartate + H+ → Beta-Alanine + CO2 in the cytosol. Aspartate 1-decarboxylase (EC 4.1.1.15), encoded by WP_013174342.1.
- Beta-Alanine + ATP + (R)-Pantoate → AMP + H+ + (R)-Pantothenate + Diphosphate in the cytosol. Pantothenate synthase (EC 6.3.2.1), encoded by WP_013174341.1.
- ATP + (R)-Pantothenate → D-4'-Phosphopantothenate + ADP + H+ in the cytosol. Pantothenate kinase (EC 2.7.1.33), encoded by WP_013174348.1.
- D-4'-Phosphopantothenate + CTP + L-Cysteine → N-((R)-4-Phosphopantothenoyl)-L-cysteine + CMP + H+ + Diphosphate in the cytosol. Phosphopantothenate-cysteine ligase (EC 6.3.2.5), encoded by WP_013175038.1.
- N-((R)-4-Phosphopantothenoyl)-L-cysteine + H+ → CO2 + Pantetheine 4'-phosphate in the cytosol. Phosphopantothenoylcysteine decarboxylase (EC 4.1.1.36), encoded by WP_013175038.1.
- ATP + H+ + Pantetheine 4'-phosphate → Dephospho-CoA + Diphosphate in the cytosol. Pantetheine-phosphate adenylyltransferase (EC 2.7.7.3), encoded by WP_013175579.1.
- ATP + Dephospho-CoA → ADP + Coenzyme A + H+ in the cytosol. Dephospho-CoA kinase (EC 2.7.1.24), encoded by WP_013175852.1.
- L-Aspartate + Ubiquinone-8 → H+ + Iminoaspartate + Ubiquinol-8 in the cytosol. L-aspartate oxidase, encoded by WP_083761926.1.
- Dihydroxyacetone phosphate + Iminoaspartate → 2 H2O + Phosphate + Quinolinate in the cytosol. Quinolinate synthase (EC 2.5.1.72), encoded by WP_013174343.1 or WP_013174496.1.
- 2 H+ + 5-Phospho-alpha-D-ribose 1-diphosphate + Quinolinate → CO2 + Nicotinate D-ribonucleotide + Diphosphate in the cytosol. Nicotinate-nucleotide diphosphorylase (carboxylating) (EC 2.4.2.19), encoded by WP_013174345.1.
- L-Aspartate + Menaquinone 8 → H+ + Iminoaspartate + Menaquinol 8 in the cytosol. L-aspartate oxidase, encoded by WP_083761926.1.
- L-Aspartate + Fumarate → H+ + Iminoaspartate + Succinate in the cytosol. L-aspartate oxidase (EC 1.5.99), encoded by WP_013175833.1 or WP_083761926.1.
- L-Aspartate + O2 → H+ + Hydrogen peroxide + Iminoaspartate in the cytosol. L-aspartate oxidase (EC 1.4.3.16), encoded by WP_083761926.1.
- Dethiobiotin + 2 Sulfur ⇌ Biotin + Hydrogen sulfide in the cytosol. Biotin synthase (EC 2.8.1.6), encoded by WP_013174325.1.
- D-Ribulose 5-phosphate → 3,4-dihydroxy-2-butanone 4-phosphate + Formate + H+ in the cytosol. 3,4-Dihydroxy-2-butanone-4-phosphate synthase (EC 4.1.99.12), encoded by WP_013175053.1.
- 4-(1-D-Ribitylamino)-5-aminouracil + 3,4-dihydroxy-2-butanone 4-phosphate → 6,7-Dimethyl-8-(1-D-ribityl)lumazine + 2 H2O + Phosphate in the cytosol. Riboflavin synthase (EC 2.5.1.78), encoded by WP_013175054.1 or (WP_013175054.1 and WP_041432714.1).
- 2 6,7-Dimethyl-8-(1-D-ribityl)lumazine → 4-(1-D-Ribitylamino)-5-aminouracil + Riboflavin in the cytosol. Riboflavin synthase (EC 2.5.1.9), encoded by WP_041432714.1 or (WP_013175054.1 and WP_041432714.1).
- ATP + Riboflavin → ADP + FMN + H+ in the cytosol. Riboflavin kinase (EC 2.7.1.26), encoded by WP_013175188.1.
- ATP + FMN + H+ → Flavin adenine dinucleotide oxidized + Diphosphate in the cytosol. FMN adenylyltransferase (EC 2.7.7.2), encoded by WP_013175188.1.
- FMN + H+ + Nicotinamide adenine dinucleotide - reduced → Reduced FMN + Nicotinamide adenine dinucleotide in the cytosol. FMN reductase (EC 1.5.1.42), encoded by WP_013175539.1.
- H+ + O-Succinylbenzoyl-CoA → 1,4-dihydroxy-2-napthoyl-CoA + H2O in the cytosol. 1,4-dihydroxy-2-napthoyl-CoA synthase, no gene assigned.
- 1,4-dihydroxy-2-napthoyl-CoA + H2O → Coenzyme A + 1,4-Dihydroxy-2-naphthoate + H+ in the cytosol. 1,4-dihydroxy-2-napthoyl-CoA thioesterase, encoded by WP_013175241.1.
- ATP + GDP → AMP + H+ + Guanosine 3',5'-bis(diphosphate) in the cytosol. GDP diphosphokinase (EC 2.7.6.5), no gene assigned.
- H2O + Guanosine 3',5'-bis(diphosphate) → GDP + Diphosphate in the cytosol. Guanosine-3',5'-bis(diphosphate) 3'-diphosphatase (EC 3.1.7.2), encoded by WP_013174315.1.
- GTP + H2O → 2-Amino-4-hydroxy-6-(erythro-1,2,3-trihydroxypropyl)dihydropteridine triphosphate + Formate + H+ in the cytosol. GTP cyclohydrolase I (EC 3.5.4.16), encoded by WP_013175386.1.
- 2-Amino-4-hydroxy-6-(erythro-1,2,3-trihydroxypropyl)dihydropteridine triphosphate + H2O → Dihydroneopterin monophosphate + H+ + Diphosphate in the cytosol. Dihydroneopterin triphosphate pyrophosphatase (EC 3.6.1.67), encoded by WP_013174982.1 or WP_013175689.1.
- Dihydroneopterin monophosphate + H2O → Dihydroneopterin + Phosphate in the cytosol. Dihydroneopterin monophosphate dephosphorylase (EC 3.6.1.-), encoded by WP_013174982.1 or WP_013175689.1.
- Dihydroneopterin ⇌ 6-hydroxymethyl dihydropterin + Glycolaldehyde in the cytosol. Dihydroneopterin aldolase reversible (EC 4.1.2.25), encoded by WP_013176450.1.
- 6-hydroxymethyl dihydropterin + ATP → 6-hydroxymethyl-dihydropterin pyrophosphate + AMP + H+ in the cytosol. 6-hydroxymethyl-dihydropterin pyrophosphokinase (EC 2.7.6.3), encoded by WP_013174338.1.
- GTP + 3 H2O → 2,5-Diamino-6-(ribosylamino)-4-(3H)-pyrimidinone 5'-phosphate + Formate + 2 H+ + Diphosphate in the cytosol. GTP cyclohydrolase II (25drapp) (EC 3.5.4.25), encoded by WP_013175053.1.
- 2,5-Diamino-6-(ribosylamino)-4-(3H)-pyrimidinone 5'-phosphate + H+ + H2O → 5-Amino-6-(5'-phosphoribosylamino)uracil + Ammonium in the cytosol. Diaminohydroxyphosphoribosylaminopryrimidine deaminase (25drapp) (EC 3.5.4.26), encoded by WP_083761954.1.
- 5-Amino-6-(5'-phosphoribosylamino)uracil + H+ + Nicotinamide adenine dinucleotide phosphate - reduced → 5-Amino-6-(5'-phosphoribitylamino)uracil + Nicotinamide adenine dinucleotide phosphate in the cytosol. 5-amino-6-(5-phosphoribosylamino)uracil reductase (EC 1.1.1.193), encoded by WP_083761954.1.
- 5-Amino-6-(5'-phosphoribitylamino)uracil + H2O → 4-(1-D-Ribitylamino)-5-aminouracil + Phosphate in the cytosol. Pyrimidine phosphatase (EC 3.1.3.-), no gene assigned.
- ATP + GTP → AMP + Guanosine 3'-diphosphate 5'-triphosphate + H+ in the cytosol. GTP diphosphokinase (EC 2.7.6.5), encoded by WP_013174950.1.
- Guanosine 3'-diphosphate 5'-triphosphate + H2O → GTP + Diphosphate in the cytosol. Guanosine 3'-diphosphate 5'-triphosphate 3'-diphosphatase (EC 3.1.7.2), encoded by WP_013174315.1.
- 3-Methyl-2-oxobutanoate + H2O + 5,10-Methylenetetrahydrofolate → 2-Dehydropantoate + 5,6,7,8-Tetrahydrofolate in the cytosol. 3-methyl-2-oxobutanoate hydroxymethyltransferase (EC 2.1.2.11), encoded by WP_013174340.1.
- 2-Dehydropantoate + H+ + Nicotinamide adenine dinucleotide phosphate - reduced → Nicotinamide adenine dinucleotide phosphate + (R)-Pantoate in the cytosol. 2-dehydropantoate 2-reductase (EC 1.1.1.169), encoded by WP_013174628.1 or WP_013176304.1.
- H2O + Nicotinamide adenine dinucleotide → AMP + 2 H+ + NMN in the cytosol. NAD diphosphatase (EC 3.6.1.9), encoded by WP_013174805.1.
- ATP + H+ + NMN → Nicotinamide adenine dinucleotide + Diphosphate in the cytosol. Nicotinamide-nucleotide adenylyltransferase (EC 2.7.7.18), encoded by WP_013175841.1.
- ATP + Nicotinamide adenine dinucleotide → ADP + H+ + Nicotinamide adenine dinucleotide phosphate in the cytosol. NAD kinase (EC 2.7.1.23), encoded by WP_013174622.1 or WP_083762039.1.
- ATP + Deamino-NAD+ + Ammonium → AMP + H+ + Nicotinamide adenine dinucleotide + Diphosphate in the cytosol. NAD synthase (nh3) (EC 6.3.1.5), encoded by WP_013174920.1.
- ATP + N Ribosylnicotinamide C11H15N2O5 → ADP + H+ + NMN in the cytosol. Ribosylnicotinamide kinase (EC 2.7.1.22), no gene assigned.
- 4-Hydroxy-L-threonine + ATP → ADP + H+ + O-Phospho-4-hydroxy-L-threonine in the cytosol. 4-Hydroxy-L-threonine kinase (EC 2.7.1), no gene assigned.
- H2O + O-Phospho-4-hydroxy-L-threonine → 4-Hydroxy-L-threonine + Phosphate in the cytosol. 4-Hydroxy-L-threonine synthase (EC 4.2.3.1), encoded by WP_041432943.1.
- L-Glutamate 1-semialdehyde ⇌ 5-Amino-4-oxopentanoate in the cytosol. Glutamate-1-semialdehyde aminotransferase (EC 5.4.3.8), encoded by WP_013175585.1.
- 2 5-Amino-4-oxopentanoate → H+ + 2 H2O + Porphobilinogen in the cytosol. Porphobilinogen synthase (EC 4.2.1.24), encoded by WP_013175589.1.
- H2O + 4 Porphobilinogen → Hydroxymethylbilane + 4 Ammonium in the cytosol. Hydroxymethylbilane synthase (EC 4.3.1.8), encoded by WP_013175592.1.
- Hydroxymethylbilane → H2O + Uroporphyrinogen III in the cytosol. Uroporphyrinogen-III synthase (EC 4.2.1.75), encoded by WP_013175591.1.
- 2 S-Adenosyl-L-methionine + Uroporphyrinogen III → 2 S-Adenosyl-L-homocysteine + Dihydrosirohydrochlorin + H+ in the cytosol. Uroporphyrinogen methyltransferase (EC 2.1.1.107), encoded by WP_013175591.1 or WP_083761989.1.
- Dihydrosirohydrochlorin + Nicotinamide adenine dinucleotide → H+ + Nicotinamide adenine dinucleotide - reduced + Sirohydrochlorin in the cytosol. Sirohydrochlorin dehydrogenase (NAD) (EC 1.3.1.76), encoded by WP_083761989.1.
- Fe2+ + Sirohydrochlorin → 3 H+ + Siroheme in the cytosol. Sirohydrochlorin ferrochelatase (EC 4.99.1.4), encoded by WP_083761989.1.
- L-Glutamyl-tRNA(Glu) + H+ + Nicotinamide adenine dinucleotide phosphate - reduced → L-Glutamate 1-semialdehyde + Nicotinamide adenine dinucleotide phosphate + TRNA (Glu) in the cytosol. Glutamyl-tRNA reductase (EC 1.2.1.70), encoded by WP_013175593.1.
- ATP + L-Glutamate + TRNA (Glu) → AMP + L-Glutamyl-tRNA(Glu) + Diphosphate in the cytosol. Glutamyl-tRNA synthetase (EC 6.1.1.24), encoded by WP_013176404.1.

Genes: WP_041432943.1, WP_013174548.1, WP_013176323.1, WP_013174433.1, WP_083761954.1, WP_013174342.1, WP_083761926.1, WP_013175833.1, WP_013174325.1, WP_083762055.1, WP_013175053.1, WP_013174866.1, WP_013175603.1, WP_013175604.1, WP_013175241.1, WP_013176450.1, WP_013174336.1, WP_013174619.1, WP_049765022.1, WP_083762064.1, WP_013174982.1, WP_013175689.1, WP_013175852.1, WP_013174628.1, WP_013176304.1, WP_041432742.1, WP_013174620.1, WP_013175188.1, WP_013175539.1, WP_013175585.1, WP_013174315.1, WP_013175593.1, WP_013176404.1, WP_013175386.1, WP_013174950.1, WP_013175592.1, WP_013174338.1, WP_013175646.1, WP_041432745.1, WP_041433696.1, WP_013176406.1, WP_013174340.1, WP_013174805.1, WP_013174622.1, WP_083762039.1, WP_013174920.1, WP_013175841.1, WP_013174345.1, WP_013175605.1, WP_013175564.1, WP_013174341.1, WP_013174348.1, WP_013175589.1, WP_013175038.1, WP_013175579.1, WP_013175943.1, WP_013174343.1, WP_013174496.1, WP_013175054.1, WP_041432714.1, WP_083761989.1, WP_013174324.1, WP_013175630.1, WP_013175171.1, WP_013175591.1

Subsystem: Cofactor and Prosthetic Group Biosynthesis